Organism: Homo sapiens
Evidence: text mining, prediction, high-throughput screens or automatic expansion of pathway diagrams; not curated as such by hand

Text-mined or predicted regulation:
- Transcription factors without a cited paper, each regulates transcription of [this gene product]: BDP1, GTF2B [ENCODE-proximal]; CEBPA [JASPAR, PAZAR, DoRothEA confidence C]; CTCF, E2F1, GATA3, HNF4A, MITF, PRDM14, STAT1, TFAP2C [PAZAR, DoRothEA confidence D]; FOXA1 [HOCOMOCO, PAZAR, DoRothEA confidence C]; PRDM1 [ENCODE-proximal, ReMap, DoRothEA confidence D]; ZNF217 [ReMap, DoRothEA confidence D]

Target: SLC7A2
Identifier: P52569
Protein name: Cationic amino acid transporter 2